Protein modification > phosphorylation > protein tyrosine phosphatase (PTP) superfamily
Helianthus annuus, MapMan bin assignment (PLAZA 5.0)

Identifier: 18.4.24
Parent bin: Protein modification > phosphorylation
Child terms with annotated genes: Protein modification > phosphorylation > protein tyrosine phosphatase (PTP) superfamily > classical PTP phosphatase (2); Protein modification > phosphorylation > protein tyrosine phosphatase (PTP) superfamily > PTP phosphatase (LMW) (1); Protein modification > phosphorylation > protein tyrosine phosphatase (PTP) superfamily > PTP phosphatase (SSU72) (1); Protein modification > phosphorylation > protein tyrosine phosphatase (PTP) superfamily > atypical PTP phosphatase (PFA-DSP) (4)

Protein modification > phosphorylation > protein tyrosine phosphatase (PTP) superfamily > classical PTP phosphatase (2):
HanXRQChr13g0388211 HanXRQChr13g0388201

Protein modification > phosphorylation > protein tyrosine phosphatase (PTP) superfamily > PTP phosphatase (LMW) (1):
- HanXRQChr01g0019741

Protein modification > phosphorylation > protein tyrosine phosphatase (PTP) superfamily > PTP phosphatase (SSU72) (1):
- HanXRQChr14g0431131

Protein modification > phosphorylation > protein tyrosine phosphatase (PTP) superfamily > atypical PTP phosphatase (PFA-DSP) (4):
HanXRQChr02g0039681 HanXRQChr15g0468611 HanXRQChr04g0126871 HanXRQChr16g0506401
